Glycolysis in Thermanaeromonas toyohensis ToBE

Genome GCF_900176005.1 (Clostridia); 11 of 18 orthologous groups present.

- OxdD, Oxalate decarboxylase/archaeal phosphoglucose isomerase (COG2140; EC 5.3.1.9): B9A14_RS03305 (WP_084663994.1, 245 aa)
- PfkA, 6-phosphofructokinase, ATP- or PPi-dependent (COG0205; EC 2.7.1.11;EC 2.7.1.90): B9A14_RS01740 (WP_084663431.1, 405 aa), B9A14_RS09125 (WP_084665400.1, 419 aa), B9A14_RS13990 (WP_084666470.1, 319 aa), B9A14_RS14895 (WP_084666624.1, 360 aa)
- RbsK, 6-phosphofructokinase, ribokinase family (COG0524; EC 2.7.1.11): B9A14_RS01095 (WP_172839005.1, 344 aa), B9A14_RS01750 (WP_084663433.1, 310 aa), B9A14_RS01830 (WP_084663461.1, 349 aa), B9A14_RS04385 (WP_084664352.1, 310 aa), B9A14_RS04420 (WP_084664359.1, 340 aa), B9A14_RS12805 (WP_277995817.1, 375 aa), B9A14_RS14995 (WP_084666639.1, 344 aa)
- Fba, Fructose bisphosphate aldolase, class II (COG0191; EC 4.1.2.13): B9A14_RS01790 (WP_084663447.1, 342 aa), B9A14_RS09115 (WP_084665398.1, 281 aa), B9A14_RS09390 (WP_084665449.1, 282 aa), B9A14_RS16675 (WP_084666931.1, 284 aa)
- FbaB, Fructose bisphosphate aldolase, class IA (COG1830; EC 4.1.2.13): B9A14_RS01070 (WP_172839003.1, 264 aa), B9A14_RS03020 (WP_197686556.1, 262 aa)
- TpiA, Triosephosphate isomerase (COG0149; EC 5.3.1.1): B9A14_RS02395 (WP_084663668.1, 262 aa)
- GapA, Glyceraldehyde-3-phosphate dehydrogenase (COG0057; EC 1.2.1.12): B9A14_RS02385 (WP_084663656.1, 335 aa)
- Pgk, 3-phosphoglycerate kinase (COG0126; EC 2.7.2.3): B9A14_RS02390 (WP_269456771.1, 391 aa)
- ApgM, Phosphoglycerate mutase, BPG-independent, archaeal type (COG3635; EC 5.4.2.12): B9A14_RS01730 (WP_157109739.1, 408 aa), B9A14_RS11965 (WP_084665908.1, 414 aa)
- Eno, Enolase (COG0148; EC 4.2.1.11): B9A14_RS02400 (WP_084663670.1, 430 aa)
- PykF, Pyruvate kinase (COG0469; EC 2.7.1.40): B9A14_RS13985 (WP_084666469.1, 480 aa)
Not found in this genome: Glk (COG0837), Hxk (COG5026), Pgi (COG0166), Pfk2 (COG4809), Fba1 (COG3588), GpmA (COG0588), GpmI (COG0696)
